A KEGG organism pathway
Organism: Erythrobacter aureus (Prokaryotes > Bacteria > Alphaproteobacteria > Erythrobacter)
Projected from a reference pathway through KEGG orthologs, so not all of it need apply to this organism.
Only part of this genome's gene assignments is listed here.

## Interactions and regulation (reference wiring, genes placed by orthology)
- DVR09_11470 [cckA] activates DVR09_05760 [chpT] by phosphorylation.
- DVR09_07615 [lon] inhibits DVR09_06700 [ccrM].

## Genes
- DVR09_07615: endopeptidase La [K01338; EC 3.4.21.53]
- DVR09_05715: ATP-dependent Clp protease proteolytic subunit [K01358; EC 3.4.21.92]
- DVR09_04420: replicative DNA helicase [K02314; EC 5.6.2.3]
- DVR09_15120: hypothetical protein [K02314; EC 5.6.2.3]
- murG (DVR09_06330): undecaprenyldiphospho-muramoylpentapeptide beta-N-acetylglucosaminyltransferase [K02563; EC 2.4.1.227]
- DVR09_08320: Flp family type IVb pilin [K02651]
- DVR09_08325: Flp family type IVb pilin [K02651]
- DVR09_06325: cell division protein FtsW [K03588; EC 2.4.99.28]
- ftsA (DVR09_06355): cell division protein FtsA [K03590]
- rseP (DVR09_07740): RIP metalloprotease RseP [K11749; EC 3.4.24.-]
- DVR09_06700: site-specific DNA-methyltransferase [K13581; EC 2.1.1.72]
- DVR09_11470: response regulator [K13587; EC 2.7.13.3]
- DVR09_05760: histidine phosphotransferase [K13588]
- DVR09_00205: GGDEF domain-containing protein [K13590; EC 2.7.7.65]

The pathway described above: Cell cycle - Caulobacter - Erythrobacter aureus
KEGG pathway err04112
Class: Cellular Processes > Cell growth and death
